436397.5 (emmamglass/ProbioticsAndWomensHealth), a genome-scale metabolic model of Streptomyces sudanensis: subsystems with one or two reactions
The model file names no subsystems; reactions are grouped by the subsystem or pathway that their identifiers have in BiGG, VMH, KEGG or MetaCyc, so a group may be only a fragment of its pathway.
Identifiers like lagg:B0E33_10030 are KEGG genes, often of other species, which seem to stand in for this genome's matching genes.

Styrene degradation
1. Acrylamidase, EC 3.5.1.4
   Acrylamide + H2O => Acrylate + NH3  (cytosol)
   Genes: lagg:B0E33_10030 or strd:NI25_06310 or fra:Francci3_2403 or slv:SLIV_06435 or fbt:D770_25305

Steroid degradation
1. Cholesterol:oxygen oxidoreductase, EC 1.1.3.6
   Cholesterol + O2 => Cholestenone + H2O2  (cytosol)
   Genes: srn:A4G23_03453
2. Androsta-1,4-Diene-3,17-Dione,Nadh:Oxygen Oxidoreductase (9Alpha-Hydroxylating), EC 1.14.13.142
   1,4-Androstadiene-3,17-dione + NADH + O2 + H+ => 9alpha-Hydroxyandrosta-1,4-diene-3,17-dione + H2O + NAD  (cytosol)
   Genes: alo:CRK57817

sulfide oxidation III (persulfide dioxygenase)
1. S-sulfanylglutathione:oxygen oxidoreductase, EC 1.13.11.18
   S-Sulfanylglutathione + H2O + O2 => GSH + H+ + Sulfite  (cytosol)
   Genes: age:AA314_00822

N-Glycan biosynthesis
1. GDPmannose:dolichyl-phosphate O-beta-D-mannosyltransferase, EC 2.4.1.83
   GDP-mannose + H+ + Dolichyl phosphate <=> Dolichyl phosphate D-mannose + GDP  (cytosol)
   Genes: mrm:A7982_05190 or srn:A4G23_00670 or mag:amb1082

Polyketide sugar unit biosynthesis
1. Dtdp-3-Amino-3,4,6-Trideoxy-D-Glucose:2-Oxoglutarate Aminotransferase, EC 2.6.1.-
   dTDP-3-oxo-4,6-dideoxy-D-glucose + L-Glutamate <=> dTDP-3-amino-3,4,6-trideoxy-D-glucose + 2-Oxoglutarate  (cytosol)
   Genes: ahg:AHOG_15460
2. R08927
   dTDP-3-oxo-2,6-dideoxy-D-glucose => dTDP 1-ester with (6R)-5,6-dihydro-4-hydroxy-6-methyl-5-oxo-2H-pyran + 2 H+  (cytosol)
   Genes: ag:ABV49596

pyruvate fermentation to acetate and lactate I
1. Pyruvate Dehydrogenase, EC 1.2.1.-, 1.2.1.M10, 1.2.4.1
   NAD + CoA + Pyruvate <=> NADH + CO2 + Acetyl-CoA  (cytosol)
   Genes: ssia:A7J05_25045 or svt:SVTN_18540 or srn:A4G23_02676 or scx:AS200_23120 or srn:A4G23_02689 or srn:A4G23_01366 or srn:A4G23_02691 or bcon:NL30_13645 or svt:SVTN_18450 or dru:Desru_3401 or srn:A4G23_02801 or srn:A4G23_01514

Aminoacyl-tRNA biosynthesis
1. Glu-Trna(Gln):L-Glutamine Amido-Ligase(Adp-Forming), EC 6.3.5.7
   Glu-tRNA(Gln) + H2O + ATP + L-Glutamine <=> Gln-tRNA(Gln) + ADP + Phosphate + L-Glutamate + H+  (cytosol)
   Genes: srn:A4G23_04066 or sve:SVEN_5166 or srn:A4G23_04064
2. Asp-tRNA(Asn):L-glutamine amido-ligase (ADP-forming), EC 6.3.5.6
   Asn-tRNA(Asn) + ADP + Phosphate + L-Glutamate + 2 H+ <=> Asp-tRNA(Asn) + H2O + ATP + L-Glutamine  (cytosol)
   Genes: srn:A4G23_04066 or sve:SVEN_5166 or srn:A4G23_04064

methanol oxidation to carbon dioxide
1. S-(Hydroxymethyl)Mycothiol:Nad+ Oxidoreductase, EC 1.1.1.306
   (1S,2R,3R,4S,5S,6R)-2,3,4,5,6-pentahydroxycyclohexyl 2-{[N-acetyl-S-(hydroxymethyl)-L-cysteinyl]amino}-2-deoxy-alpha-D-glucopyranoside + NAD <=> S-Formylmycothiol + NADH + H+  (cytosol)
   Genes: bfa:Bfae_21860 or scw:TU94_31535

acetyl-CoA fermentation to butanoate II
1. (S)-3-Hydroxybutanoyl-CoA:NADP+ oxidoreductase, EC 1.1.1.157, 1.1.1.36
   3-Hydroxybutanoyl-CoA + NADP <=> NADPH + H+ + Acetoacetyl-CoA  (cytosol)
   Genes: srn:A4G23_04919 or srn:A4G23_02694 or srn:A4G23_03973 or srn:A4G23_00835

unsaturated, even numbered fatty acid beta-oxidation
1. Atech2, EC 4.2.1.119, 4.2.1.17, 4.2.1.55
   3-Hydroxybutanoyl-CoA <=> H2O + Crotonyl-CoA  (cytosol)
   Genes: dex:HWD60_13890 or srn:A4G23_02354

molybdenum cofactor biosynthesis
1. ATP:molybdopterin adenylyltransferase, EC 2.7.7.75
   Molybdopterin + ATP <=> 5'-O-{[({[(5aR,8R,9aR)-2-amino-4-oxo-6-sulfanyl-7-sulfido-3,5,5a,8,9a,10-hexahydro-4H-pyrano[3,2-g]pteridin-8-yl]methoxy}phosphinato)oxy]phosphinato}adenosine + PPi  (cytosol)
   Genes: keb:GXN75_01960
2. Adenylyl-Molybdopterin:Molybdate Molybdate Transferase (Amp-Forming), EC 2.10.1.1
   Molybdate + 5'-O-{[({[(5aR,8R,9aR)-2-amino-4-oxo-6-sulfanyl-7-sulfido-3,5,5a,8,9a,10-hexahydro-4H-pyrano[3,2-g]pteridin-8-yl]methoxy}phosphinato)oxy]phosphinato}adenosine + H+ <=> Mo-molybdopterin + H2O + AMP  (cytosol)
   Genes: iva:Isova_2221 or srn:A4G23_02687 or aai:AARI_04680 or rhb:NY08_1624 or srn:A4G23_02221 or lxl:KDY119_02433 or boc:BG90_4871

Arachidonic acid metabolism
1. Glutathione: 15-HPETE oxidoreductase, EC 1.11.1.9
   15(S)-HPETE + 2 GSH => Oxidized glutathione + 15(S)-HETE + H2O  (cytosol)
   Genes: dug:HH213_15930 or srn:A4G23_00497
2. Glutathione: 5-HPETE oxidoreductase, EC 1.11.1.9
   5(S)-HPETE + 2 GSH => 5-HETE + H2O + Oxidized glutathione  (cytosol)
   Genes: dug:HH213_15930 or srn:A4G23_00497

beta-alanine biosynthesis II
1. Propionate--Coa Ligase, EC 6.2.1.1, 6.2.1.17
   ATP + CoA + Propionate => PPi + AMP + H+ + Propionyl-CoA  (cytosol)
   Genes: slau:SLA_0038 or srn:A4G23_03024 or srn:A4G23_04825 or mhd:Marky_1817

Phosphonate and phosphinate metabolism
1. (2-Aminoethyl)phosphonate:pyruvate aminotransferase, EC 2.6.1.37
   Ciliatine + Pyruvate <=> Phosphonoacetaldehyde + L-Alanine  (cytosol)
   Genes: tab:CIG75_15890
2. acetyl-CoA:demethylphosphinothricin N-acetyltransferase, EC 2.3.1.-, 2.3.1.183
   Demethylphosphinothricin + Acetyl-CoA <=> N-Adpt + CoA + H+  (cytosol)
   Genes: sqz:FQU76_12825

Naphthalene degradation
1. Alcohol:Nad+ Oxidoreductase, EC 1.1.1.1
   (2-Naphthyl)methanol + NAD <=> 2-Naphthaldehyde + NADH + H+  (cytosol)
   Genes: cthd:CDO33_11240 or kre:GWK63_07825 or msm:MSMEG_6616
2. 1-Hydroxymethylnaphthalene:Nad+ Oxidoreductase, EC 1.1.1.1
   1-Naphthalenemethanol + NAD <=> 1-Naphthaldehyde + NADH + H+  (cytosol)
   Genes: cthd:CDO33_11240 or kre:GWK63_07825 or msm:MSMEG_6616

Retinol metabolism
1. Retinol Dehydrogenase, EC 1.1.1.1, 1.1.1.105
   Retinol + NAD <=> Retinal + NADH + H+  (cytosol)
   Genes: cthd:CDO33_11240 or kre:GWK63_07825 or msm:MSMEG_6616

cyanate degradation
1. Carbonic acid hydro-lyase, EC 4.2.1.1
   H+ + H2CO3 <=> H2O + CO2  (cytosol)
   Genes: srw:TUE45_04835 or sur:STAUR_6000 or mrm:A7982_13556

Isoflavonoid biosynthesis
1. 2',7-dihydroxy-4',5'-methylenedioxyisoflavone reductase, EC 1.3.1.45
   Vestitone + NADP <=> 2'-Hydroformononetin + NADPH + 2 H+  (cytosol)
   Genes: srn:A4G23_01385 or srn:A4G23_05477

enterobacterial common antigen biosynthesis
1. Udp-N-Acetyl-D-Glucosamine:Undecaprenyl-Phosphate N-Acetyl-D-Glucosamine Phosphotransferase, EC 2.7.8.33
   UDP-N-acetylglucosamine + Undecaprenylphosphate <=> Undecaprenyl diphospho N-acetyl-glucosamine + UMP  (cytosol)
   Genes: gur:Gura_3046 or tfu:Tfu_2028 or srn:A4G23_03957

Primary bile acid biosynthesis
1. 3alpha,7alpha-dihydroxy-5beta-cholestanoyl-CoA 25-epimerase, EC 5.1.99.4
   (25R)-3alpha,7alpha-Dihydroxy-5beta-cholestanoyl-CoA <=> (25S)-3alpha,7alpha-Dihydroxy-5beta-cholestanoyl-CoA  (cytosol)
   Genes: psuu:Psuf_000870
2. 3alpha,7alpha,12alpha-trihydroxy-5beta-cholestan-26-oyl-CoA25-epimerase, EC 5.1.99.4
   (25R)-3alpha,7alpha,12alpha-Trihydroxy-5beta-cholestan-26-oyl-CoA <=> (25S)-3alpha,7alpha,12alpha-Trihydroxy-5beta-cholestan-26-oyl-CoA  (cytosol)
   Genes: psuu:Psuf_000870

Ether lipid metabolism
1. Plasmenylethanolamine ethanolamine phosphohydrolase, EC 3.1.4.3
   Plasmenylethanolamine + H2O <=> 1-Alkenyl-2-acylglycerol + H+ + Phosphoethanolamine  (cytosol)
   Genes: sfq:C7J90_04160

superpathway of seleno-compound metabolism
1. O3-Acetyl-L-serine acetate-lyase (adding hydrogen sulfide), EC 2.5.1.47
   O-Acetyl-L-serine + Selenide <=> Selenocysteine + Acetate  (cytosol)
   Genes: ssia:A7J05_06265 or amd:AMED_8291 or pfla:Pflav_073950

glycerol degradation V
1. Phosphoenolpyruvate:glycerone phosphotransferase, EC 2.7.1.121
   Glycerone + Phosphoenolpyruvate => Pyruvate + Glycerone-phosphate  (cytosol)
   Genes: tpro:Ga0080559_TMP3676 or kphy:AOZ06_46185

Carbon fixation pathways in prokaryotes
1. Propanoyl-Coa:Nadp+ 2-Oxidoreductase, Nucleus, EC 1.3.1.-, 1.3.1.84
   NADP + Propionyl-CoA <=> NADPH + H+ + Acrylyl-CoA  (cytosol)
   Genes: doe:DENOEST_2465

D-Arginine and D-ornithine metabolism
1. D-Threo-2,4-Diaminopentanoate:Nadp+ Oxidoreductase(Deaminating), EC 1.4.1.12
   2,4-Diaminopentanoate + H2O + NADP <=> 2-Amino-4-oxopentanoate + NADPH + NH3 + H+  (cytosol)
   Genes: sbh:SBI_01547
2. D-threo-2,4-diaminopentanoate:NAD+ oxidoreductase (deaminating), EC 1.4.1.12
   H2O + NAD + 2,4-Diaminopentanoate <=> NADH + NH3 + H+ + 2-Amino-4-oxopentanoate  (cytosol)
   Genes: sbh:SBI_01547

Biosynthesis of siderophore group nonribosomal peptides
1. Isochorismate pyruvate-hydrolase, EC 3.3.2.1
   Isochorismate + H2O <=> 2,3-Dihydroxy-2,3-dihydrobenzoate + Pyruvate  (cytosol)
   Genes: lmb:C9I47_0579

dTDP-3-acetamido-alpha-D-fucose biosynthesis
1. acetyl-CoA:dTDP-3-amino-3,6-dideoxy-alpha-D-galactopyranose 3-N-acetyltransferase, EC 2.3.1.197
   dTDP-3-amino-3,6-dideoxy-alpha-D-galactopyranose + Acetyl-CoA => dTDP-3-N-acetyl-alpha-D-fucosamine + CoA + H+  (cytosol)
   Genes: ag:AAS55721

superpathway of cytosolic glycolysis (plants), pyruvate dehydrogenase and TCA cycle
1. 2-Oxoglutarate dehydrogenase complex, EC 1.2.1.M9, 1.2.4.2, 1.8.1.4
   NAD + CoA + 2-Oxoglutarate <=> NADH + CO2 + Succinyl-CoA  (cytosol)
   Genes: snz:DC008_09295 or dru:Desru_3401 or srn:A4G23_02801

flaviolin dimer and mompain biosynthesis
1. flaviolin,NADPH:oxygen oxidoreductase, EC 1.14.21.7
   2 Flaviolin + NADPH + O2 + H+ => 3,8'-Biflaviolin + 2 H2O + NADP  (cytosol)
   Genes: srn:A4G23_05455 or srn:A4G23_00271
2. flaviolin,NADPH:oxygen oxidoreductase, EC 1.14.21.7
   2 Flaviolin + NADPH + O2 + H+ => 3,3'-Biflaviolin + 2 H2O + NADP  (cytosol)
   Genes: srn:A4G23_05455 or srn:A4G23_00271

Ethylbenzene degradation
1. R05506, EC 2.3.1.-, 2.3.1.16
   Benzoyl acetyl-CoA + CoA <=> Benzoyl-CoA + Acetyl-CoA  (cytosol)
   Genes: srn:A4G23_04639 or sco:SCO6701

Biosynthesis of vancomycin group antibiotics
1. rxn04476
   dTDP-3-amino-2,3,6-trideoxy-D-threo-hexopyranos-4-ulose + S-Adenosyl-L-methionine => dTDP-3-amino-2,3,6-trideoxy-C-methyl-D-erythro-hexopyranos-4-ulose + S-Adenosyl-homocysteine + H+  (cytosol)
   Genes: ahm:TL08_05820

Lipoic acid metabolism
1. octanoyl-[acp]:protein N6-octanoyltransferase, EC 2.3.1.181
   Apoprotein + Octanoyl-ACP <=> Protein N6-(octanoyl)lysine + H+ + ACP  (cytosol)
   Genes: srn:A4G23_01375

Glycosphingolipid biosynthesis - ganglio series
1. N-Acetyl-D-galactosaminyl-(N-acetylneuraminyl)-D-galactosyl-D- glucosylceramide N-acetylhexosaminohydrolase, EC 3.2.1.52
   GM2 + H2O <=> N-Acetyl-beta-D-galactosamine + GM3  (cytosol)
   Genes: smb:smi_1537

Steroid hormone biosynthesis
1. Estrone 3-sulfate sulfohydrolase, EC 3.1.6.1, 3.1.6.2
   Estrone 3-sulfate + H2O => Estrone + Sulfate + H+  (cytosol)
   Genes: vir:X953_15095

citrate lyase activation
1. Atp:3'-Dephospho-Coa 5-Triphosphoribosyltransferase, EC 2.4.2.52, 2.7.8.25
   ATP + Dephospho-CoA <=> 2'-(5''-triphosphoribosyl)-3'-dephospho-CoA + Adenine  (cytosol)
   Genes: auh:AWM75_07060

Puromycin biosynthesis
1. R05677
   N-Acetylpuromycin + H2O <=> Puromycin + Acetate  (cytosol)
   Genes: ag:CAA63158

thiosulfate oxidation II (via tetrathionate)
1. Thiosulfate:Quinone Oxidoreductase, EC 1.8.5.2
   (4-hydroxyphenyl)oxidanyl + 2 H2S2O3 <=> H+ + Quinol + Tetrathionate  (cytosol)

capsaicin biosynthesis
1. rxn41088_c
   Isobutyryl-CoA + 9 NADPH + 8 H+ + 2 Malonyl-acyl-carrierprotein- <=> (E)-8-methyl-6-nonenoate + 5 H2O + 9 NADP + CoA + 2 ACP  (cytosol)
2. RXN-8926
   3 H2O + H+ + Isobutyryl-CoA + 2 Malonyl-acyl-carrierprotein- <=> 4 O2 + CoA + 2 ACP + (E)-8-methyl-6-nonenoate  (cytosol)

4-aminophenol degradation
1. benzene-1,4-diol synthase, EC 3.5.4.-
   p-Aminophenol + H2O + H+ <=> NH3 + Quinol  (cytosol)

iron reduction and absorption
1. RXN-9458.ce
   2 Fe2+ [extracellular] <=> 2 Fe2+ [cytosol]

type IV lipoteichoic acid biosynthesis (S. pneumoniae)
1. choline transport via diffusion (extracellular to periplasm)
   Choline [extracellular] <=> Choline [cytosol]

L-lysine biosynthesis I
1. L-Aspartate-4-Semialdehyde Hydro-Lyase (Adding Pyruvate And Cyclizing), EC 4.2.1.52
   Pyruvate + L-Aspartate4-semialdehyde => Dihydrodipicolinate + 2 H2O + H+  (cytosol)

indole-3-acetate degradation
1. Anthranilate Hydroxylase, EC 1.14.12.1
   O2 + 3 H+ + Anthranilate + NADH-P-OR-NOP <=> CO2 + NH3 + Catechol + NAD(P)+  (cytosol)

1,3-propanediol biosynthesis (engineered)
1. D-glucose transport in via proton symport
   D-Glucose [extracellular] + H+ [extracellular] <=> D-Glucose [cytosol] + H+ [cytosol]